3-deoxy-D-manno-octulosonate biosynthesis in Sediminibacterium ginsengisoli

Class: Carbohydrate biosynthesis. Proteins placed by automatic annotation (unreviewed entries).

Sub-pathway: 3-deoxy-D-manno-octulosonate from D-ribulose 5-phosphate
Step 2 of 3: 3-deoxy-8-phosphooctulonate synthase (EC 2.5.1.55). Genes: SAMN04488132_102210 (A0A1T4KZT7)
  D-arabinose 5-phosphate + phosphoenolpyruvate + H2O = 3-deoxy-alpha-D-manno-2-octulosonate-8-phosphate + phosphate [RHEA:14053]
